Organism: Planococcus citreus. Proteins placed by automatic annotation (unreviewed entries).

Member: 6-carboxytetrahydropterin synthase (EC 4.1.2.50). Genes: DFR62_3104 (A0A497YMG3)
  7,8-dihydroneopterin 3'-triphosphate + H2O = 6-carboxy-5,6,7,8-tetrahydropterin + triphosphate + acetaldehyde + 2 H(+) [RHEA:27966]
Member: 7-carboxy-7-deazaguanine synthase (EC 4.3.99.3). Genes: queE (DFR62_3105, A0A497YE55)
  6-carboxy-5,6,7,8-tetrahydropterin + H(+) = 7-carboxy-7-carbaguanine + NH4(+) [RHEA:27974]
Member: 7-cyano-7-deazaguanine synthase (EC 6.3.4.20). Genes: queC (DFR62_3103, A0A497YJA6)
  7-carboxy-7-carbaguanine + NH4(+) + 2 ATP = 7-cyano-7-carbaguanine + 2 AMP + 2 diphosphate + 2 H(+) [RHEA:27982]

Pathway: 7-cyano-7-deazaguanine biosynthesis (purine metabolism) in Planococcus citreus.
